Fatty acid beta-oxidation in Corynebacterium hiratae

Class: Lipid metabolism. Proteins placed by automatic annotation (unreviewed entries).

Member: 3-hydroxyacyl-CoA dehydrogenase (EC 1.1.1.35). Genes: FNY97_02890 (A0A553G1N4)
  a (3S)-3-hydroxyacyl-CoA + NAD(+) = a 3-oxoacyl-CoA + NADH + H(+) [RHEA:22432]
